Organism: Streptomyces diastatochromogenes. Proteins placed by automatic annotation (unreviewed entries).

Sub-pathway: UDP-alpha-D-glucuronate from UDP-alpha-D-glucose
Step 1 of 1: UDP-glucose 6-dehydrogenase (EC 1.1.1.22). Genes: BEK98_12325 (A0A233SLE1)
  UDP-alpha-D-glucose + 2 NAD(+) + H2O = UDP-alpha-D-glucuronate + 2 NADH + 3 H(+) [RHEA:23596]

Pathway: UDP-alpha-D-glucuronate biosynthesis (nucleotide-sugar biosynthesis) in Streptomyces diastatochromogenes.
